Organism: Chenopodium quinoa
Source: MapMan bin assignment (MapMan store resource 546)

Genes assigned to this bin (2):
- aur62002296-ra
- aur62015394-ra

MapMan bin: Chromatin organisation > DNA methylation > RNA-independent DNA methylation > BRAT1-BRP1 anti-silencing regulator complex > component BRAT1
Identifier: 12.5.2.6.1
Parent bin: Chromatin organisation > DNA methylation > RNA-independent DNA methylation > BRAT1-BRP1 anti-silencing regulator complex
